Organism: Lupinus albus
Source: MapMan bin assignment (PLAZA 5.0)

Genes assigned to this bin (1):
- Lalb_Chr09g0320221

MapMan bin: Protein biosynthesis > mRNA quality control > NMD Nonsense-Mediated Decay > SMG1C protein kinase complex > component SMG9
Identifier: 17.3.2.2.3
Parent bin: Protein biosynthesis > mRNA quality control > NMD Nonsense-Mediated Decay > SMG1C protein kinase complex
